AMP biosynthesis via salvage pathway in Desulfurobacterium atlanticum

Class: Purine metabolism. Proteins placed by automatic annotation (unreviewed entries).

Sub-pathway: AMP from ADP
Step 1 of 1: adenylate kinase (EC 2.7.4.3). Genes: adk (SAMN06265340_11051, A0A238ZNB1)
  AMP + ATP = 2 ADP [RHEA:12973]
